Pathway: Sulfur metabolism - Bacillus velezensis YAU B9601-Y2
KEGG pathway bya00920
Organism: Bacillus velezensis YAU B9601-Y2 (Prokaryotes > Bacteria > Bacilli > Bacillus)
Derived from the reference map by orthology, which does not show that the pathway is active here.
Class: Metabolism > Energy metabolism

[Assimilatory sulfate reduction, sulfate => H2S (module M00176, complete in this genome)]
Step 1: Sulfate <=> Adenylyl sulfate. ATP + Sulfate <=> Diphosphate + Adenylyl sulfate (R00529, EC 2.7.7.4). Catalysed by sulfate adenylyltransferase: sat (BANAU_1510).
Step 2: Adenylyl sulfate => 3'-Phosphoadenylyl sulfate. ATP + Adenylyl sulfate <=> ADP + 3'-Phosphoadenylyl sulfate (R00509, EC 2.7.1.25). Catalysed by adenylylsulfate kinase: cysC (BANAU_1511).
Step 3: 3'-Phosphoadenylyl sulfate => Sulfite. Thioredoxin + 3'-Phosphoadenylyl sulfate <=> Thioredoxin disulfide + Sulfite + Adenosine 3',5'-bisphosphate (R02021, EC 1.8.4.8). Catalysed by phosphoadenosine phosphosulfate reductase: cysH (BANAU_1508).
Step 4: Sulfite <=> Hydrogen sulfide. Hydrogen sulfide + 3 NADP+ + 3 H2O <=> Sulfite + 3 NADPH + 3 H+ (R00858, EC 1.8.1.2). Catalysed by sulfite reductase (NADPH) flavoprotein alpha-component: cysJ (BANAU_3251); sulfite reductase (NADPH) hemoprotein beta-component: cysI (BANAU_3250).

[Cysteine biosynthesis, serine => cysteine (module M00021, complete in this genome)]
Step 1: L-Serine => O-Acetyl-L-serine. L-Serine + Acetyl-CoA <=> O-Acetyl-L-serine + CoA (R00586, EC 2.3.1.30). Catalysed by serine O-acetyltransferase: cysE (BANAU_0092).
Step 2: O-Acetyl-L-serine + Hydrogen sulfide => L-Cysteine. O-Acetyl-L-serine + Hydrogen sulfide <=> L-Cysteine + Acetate (R00897, EC 2.5.1.47). Catalysed by cysteine synthase: ytkP (BANAU_2923), cysK (BANAU_0073).

[Further reactions]
- 3'-Phosphoadenylyl sulfate => Adenylyl sulfate. 3'-Phosphoadenylyl sulfate + H2O <=> Adenylyl sulfate + Orthophosphate (R00508, EC 3.1.3.7). Catalysed by bifunctional oligoribonuclease and PAP phosphatase NrnA: ytqI (BANAU_2849).
- O-Succinyl-L-homoserine + Hydrogen sulfide => Succinate + L-Homocysteine. O-Succinyl-L-homoserine + Hydrogen sulfide <=> L-Homocysteine + Succinate (R01288, EC 2.5.1.48). Catalysed by cystathionine gamma-synthase: yjcI (BANAU_1099).
- L-Homocysteine => Hydrogen sulfide. L-Homocysteine + H2O <=> Hydrogen sulfide + Ammonia + 2-Oxobutanoate (R01283, EC 4.4.1.2). Catalysed by cystathionine gamma-lyase / homocysteine desulfhydrase: yrhB (BANAU_2593).
- L-Homoserine => O-Succinyl-L-homoserine. Succinyl-CoA + L-Homoserine <=> CoA + O-Succinyl-L-homoserine (R01777, EC 2.3.1.46). Catalysed by homoserine O-succinyltransferase/O-acetyltransferase: metA (BANAU_2111).
- Alkanesulfonate => Sulfite. Alkanesulfonate + Reduced FMN + Oxygen <=> Aldehyde + FMN + Sulfite + H2O (R07210, EC 1.14.14.5). Catalysed by alkanesulfonate monooxygenase: ssuD (BANAU_0818).
- Methanesulfonic acid => Sulfite. Methanesulfonic acid + Reduced FMN + Oxygen <=> FMN + Sulfite + H2O + Formaldehyde (R10206, EC 1.14.14.34, 1.14.14.5). Catalysed by alkanesulfonate monooxygenase: ssuD.

[Other genes on the map]
- ssuA (BANAU_0816): putative aliphatic sulfonates-binding protein [K15553]
- ssuC (BANAU_0817): putative aliphatic sulfonates transport permease protein ssuC [K15554]
- ssuB (BANAU_0815): sulfonate/nitrate/taurine transport system ATP-binding protein [K15555; EC 7.6.2.14]

[Modules complete in this genome]
- Cysteine biosynthesis, serine => cysteine (M00021)
- Assimilatory sulfate reduction, sulfate => H2S (M00176)
